Organism: Pseudogymnoascus verrucosus. Proteins placed by automatic annotation (unreviewed entries).

Member: 4-hydroxybenzoate polyprenyltransferase (EC 2.5.1.39). Genes: COQ2 (VE01_05461, A0A1B8GM60)
  an all-trans-polyprenyl diphosphate + 4-hydroxybenzoate = a 4-hydroxy-3-(all-trans-polyprenyl)benzoate + diphosphate [RHEA:44504]

Pathway: terpenoid biosynthesis (secondary metabolite biosynthesis) in Pseudogymnoascus verrucosus.
